# Cytoskeleton organisation > microtubular network > microtubule dynamics > cortical microtubule organisation > regulatory protein (IPGA)

Organism: Aegilops tauschii
Source: MapMan bin assignment (PLAZA 5.0)

Genes assigned to this bin (1):
- AET3Gv20575000

Identifier: 20.1.5.4.3
Parent bin: Cytoskeleton organisation > microtubular network > microtubule dynamics > cortical microtubule organisation
